Protein biosynthesis > ribosome biogenesis > small ribosomal subunit (SSU) > SSU proteome > component RPSa
Sorghum bicolor, MapMan bin assignment (PLAZA 5.0)

Identifier: 17.1.3.1.1
Parent bin: Protein biosynthesis > ribosome biogenesis > small ribosomal subunit (SSU) > SSU proteome

Genes assigned to this bin (4):
- LOC110432983 (40S ribosomal protein Sa-2-like)
- Sobic.001G344450
- LOC8079191 (40S ribosomal protein Sa-2)
- LOC110435690 (40S ribosomal protein SA-like)
